Myo-inositol degradation into D-glucuronate in Oryza punctata

Class: Polyol metabolism. Proteins placed by automatic annotation (unreviewed entries).

Sub-pathway: D-glucuronate from myo-inositol
Step 1 of 1: inositol oxygenase (EC 1.13.99.1). Genes: OPUNC06G16780 (A0A0E0LCN5)
  myo-inositol + O2 = D-glucuronate + H2O + H(+) [RHEA:23696]
